One subsystem of Gut microbiome atlas model msp_1596, a genome-scale metabolic model of unclassified Libanicoccus (metagenomic species pangenome msp_1596): 6 reactions.
The model file names no subsystems; reactions are grouped by the subsystem or pathway that their identifiers have in BiGG, VMH, KEGG or MetaCyc, so a group may be only a fragment of its pathway.

reaction | equation | compartment | EC | gene rule | PMID
sn-Glycero-3-phosphocholine glycerophosphohydrolase | H2O + Glycerophosphocholine → Glycerol-3-phosphate + Choline | cytosol | 3.1.4.2, 3.1.4.46 | - | -
CTP:sn-glycerol-3-phosphate cytidylyltransferase | CTP + Glycerol-3-phosphate ⇌ PPi + CDPglycerol | cytosol | 2.7.7.39 | - | -
CDPdiacylglycerol:sn-glycerol-3-phosphate 3-phosphatidyltransferase | Glycerol-3-phosphate + CDP-diacylglycerol → CMP + Phosphatidylglycerophosphate | cytosol | 2.7.8.5 | - | -
sn-Glycero-3-phosphoethanolamine glycerophosphohydrolase | H2O + Glycerophosphoethanolamine → Glycerol-3-phosphate + Aminoethanol | cytosol | 3.1.4.2, 3.1.4.46 | - | -
CTP:phosphatidate cytidyltransferase | CTP + 1,2-diacyl-sn-glycerol 3-phosphate ⇌ PPi + CDP-diacylglycerol | cytosol | 2.7.7.41 | - | -
rxn06081 | CDP-diacylglycerol + Phosphatidylglycerol → CMP + Cardiolipin | cytosol | 2.7.8.- | - | -

Subsystem: Glycerophospholipid metabolism